Biosynthesis of various plant secondary metabolites - Aeromonas bestiarum
KEGG pathway abes00999
Organism: Aeromonas bestiarum (Prokaryotes > Bacteria > other Gammaproteobacteria > Aeromonas)
Projected from a reference pathway through KEGG orthologs, so not all of it need apply to this organism.
Class: Metabolism > Biosynthesis of other secondary metabolites

## Reactions
L-Methionine => S-Adenosyl-L-methionine. Orthophosphate + Diphosphate + S-Adenosyl-L-methionine <=> ATP + L-Methionine + H2O (R00177, EC 2.5.1.6). Catalysed by S-adenosylmethionine synthetase: IU367_05850.
cis-beta-D-Glucosyl-2-hydroxycinnamate => cis-2-Hydroxycinnamate. cis-beta-D-Glucosyl-2-hydroxycinnamate + H2O <=> cis-2-Hydroxycinnamate + D-Glucose (R04998, EC 3.2.1.21). Catalysed by beta-glucosidase: IU367_08235.
3-Dehydroshikimate => 3,5-Dehydroshikimate. 3-Dehydroshikimate + NADP+ <=> 3,5-Dehydroshikimate + NADPH + H+ (R12885, EC 1.1.1.25). Catalysed by shikimate dehydrogenase: aroE (IU367_00960).
